MapMan bin: Photosynthesis > photophosphorylation > ATP synthase complex > assembly > assembly factor (BFA3)
Species: Saccharum spontaneum
Database: MapMan bin assignment (PLAZA 5.0)
Identifier: 1.1.9.3.3
Parent bin: Photosynthesis > photophosphorylation > ATP synthase complex > assembly

Genes assigned to this bin (3):
- Sspon.02G0036480-1B
- Sspon.02G0036480-2C
- Sspon.02G0000200-1A
